# molybdenum cofactor biosynthetic pathway

Organism: Pan paniscus
Source: Rat Genome Database Pathway Ontology annotations
Evidence codes: ISO sequence orthology

Molybdenum cofactor is a complex between molybdopterin and an oxide of molybdenum and is required for the activity of several enzymes.

Genes annotated directly (4):
- MOCS1 (molybdenum cofactor synthesis 1): ISO PMID:16784786
- GPHN (gephyrin): ISO PMID:16784786
- MOCS2 (molybdenum cofactor synthesis 2): ISO PMID:16784786
- MOCS3 (molybdenum cofactor synthesis 3): ISO PMID:16784786

Identifier: PW:0000427
Parent terms: is a metabolic pathway of cofactors, vitamins, nutrients
